# Protein homeostasis > protein quality control > smallHsp holdase chaperone activities > class-PX protein

Organism: Fragaria vesca
Source: MapMan bin assignment (PLAZA 5.0)

Genes assigned to this bin (1):
- FvH4_1g07080

Identifier: 19.1.8.10
Parent bin: Protein homeostasis > protein quality control > smallHsp holdase chaperone activities
